Organism: Panicum hallii
Source: MapMan bin assignment (PLAZA 5.0)

Genes assigned to this bin (4):
Pahal.3G500600, Pahal.4G110900, Pahal.7G342000, Pahal.9G622200

MapMan bin: Solute transport > carrier-mediated transport > CPA superfamily > CPA-2 family > proton:potassium cation antiporter (KEA)
Identifier: 24.2.8.2.2
Parent bin: Solute transport > carrier-mediated transport > CPA superfamily > CPA-2 family
